Vitamin B6 metabolism - Pseudohalocynthiibacter aestuariivivens
KEGG pathway paed00750
Organism: Pseudohalocynthiibacter aestuariivivens (Prokaryotes > Bacteria > Alphaproteobacteria > Pseudohalocynthiibacter)
Projected from a reference pathway through KEGG orthologs, so not all of it need apply to this organism.
Class: Metabolism > Metabolism of cofactors and vitamins

Pyridoxal phosphate biosynthesis, erythrose-4P => pyridoxal-P (module M00124, partly present):
(1) D-Erythrose 4-phosphate <=> 4-Phospho-D-erythronate. Reaction R01825. No gene is listed for this step.
(2) 4-Phospho-D-erythronate <=> 2-Oxo-3-hydroxy-4-phosphobutanoate. Reaction R04210. No gene is listed for this step.
(3) 2-Oxo-3-hydroxy-4-phosphobutanoate <=> O-Phospho-4-hydroxy-L-threonine. O-Phospho-4-hydroxy-L-threonine + 2-Oxoglutarate <=> 2-Oxo-3-hydroxy-4-phosphobutanoate + L-Glutamate (R05085, EC 2.6.1.52). Catalysed by phosphoserine aminotransferase: G5B38_10160.
(4) O-Phospho-4-hydroxy-L-threonine => 2-Amino-3-oxo-4-phosphonooxybutyrate. O-Phospho-4-hydroxy-L-threonine + NAD+ <=> 2-Amino-3-oxo-4-phosphonooxybutyrate + NADH + H+ (R05681, EC 1.1.1.262). Catalysed by 4-hydroxythreonine-4-phosphate dehydrogenase: pdxA (G5B38_01590).
(5) 2-Amino-3-oxo-4-phosphonooxybutyrate => 3-Amino-2-oxopropyl phosphate. 2-Amino-3-oxo-4-phosphonooxybutyrate <=> 3-Amino-2-oxopropyl phosphate + CO2 (R07406, EC 1.1.1.262). Catalysed by 4-hydroxythreonine-4-phosphate dehydrogenase: pdxA.
(6) 3-Amino-2-oxopropyl phosphate => Pyridoxine phosphate. 3-Amino-2-oxopropyl phosphate + 1-Deoxy-D-xylulose 5-phosphate <=> Pyridoxine phosphate + Orthophosphate + 2 H2O (R05838, EC 2.6.99.2). Catalysed by pyridoxine 5-phosphate synthase: G5B38_16315.
(7) Pyridoxine phosphate => Pyridoxal phosphate. Pyridoxine phosphate + Oxygen <=> Hydrogen peroxide + Pyridoxal phosphate (R00278, EC 1.4.3.5). Catalysed by pyridoxamine 5'-phosphate oxidase: pdxH (G5B38_00830).

Further reactions:
- O-Phospho-4-hydroxy-L-threonine => 4-Hydroxy-L-threonine. O-Phospho-4-hydroxy-L-threonine + H2O <=> 4-Hydroxy-L-threonine + Orthophosphate (R05086, EC 4.2.3.1). Catalysed by threonine synthase: G5B38_08665.
- Pyridoxine <=> Pyridoxal. Pyridoxine + Oxygen <=> Pyridoxal + Hydrogen peroxide (R01711, EC 1.4.3.5). Catalysed by pyridoxamine 5'-phosphate oxidase: pdxH.
- Pyridoxamine phosphate => Pyridoxal phosphate. Pyridoxamine phosphate + H2O + Oxygen <=> Pyridoxal phosphate + Ammonia + Hydrogen peroxide (R00277, EC 1.4.3.5). Catalysed by pyridoxamine 5'-phosphate oxidase: pdxH.
- Pyridoxamine <=> Pyridoxal. Pyridoxamine + H2O + Oxygen <=> Pyridoxal + Ammonia + Hydrogen peroxide (R01710, EC 1.4.3.5). Catalysed by pyridoxamine 5'-phosphate oxidase: pdxH.
